UDP-N-acetyl-alpha-D-glucosamine biosynthesis in Nocardia speluncae

Class: Nucleotide-sugar biosynthesis. Proteins placed by automatic annotation (unreviewed entries).

Sub-pathway: UDP-N-acetyl-alpha-D-glucosamine from N-acetyl-alpha-D-glucosamine 1-phosphate
Step 1 of 1: UDP-N-acetylglucosamine diphosphorylase (EC 2.7.7.23); glucosamine-1-phosphate N-acetyltransferase (EC 2.3.1.157). Genes: glmU (HGA13_14865, A0A846XFW6)
  N-acetyl-alpha-D-glucosamine 1-phosphate + UTP + H(+) = UDP-N-acetyl-alpha-D-glucosamine + diphosphate [RHEA:13509]
  alpha-D-glucosamine 1-phosphate + acetyl-CoA = N-acetyl-alpha-D-glucosamine 1-phosphate + CoA + H(+) [RHEA:13725]
